Phenylacetate degradation in Prolixibacter bellariivorans

Class: Aromatic compound metabolism. Proteins placed by automatic annotation (unreviewed entries).

Member: phenylacetate--CoA ligase (EC 6.2.1.30). Genes: paaK (PbJCM13498_07460, A0A5M4AW64)
  2-phenylacetate + ATP + CoA = phenylacetyl-CoA + AMP + diphosphate [RHEA:20956]
